Organism: Actinomadura graeca 32-07, genome GCF_019175365.1 (Actinomycetota); 2 of 18 orthologous groups of one pathway present.

- VirB4, Type IV secretion system ATPase VirB4 (COG3451): AGRA3207_RS29075 (WP_231330248.1, 829 aa), AGRA3207_RS37500 (WP_231332112.1, 750 aa)
- VirD4, Type IV secretion/DNA transfer system ATPase VirD4/TraG/TraD (COG3505): AGRA3207_RS37505 (WP_231332113.1, 604 aa)
Not found in this genome: VirB1 (COG6031), VirB2 (COG3838), VirB3 (COG3702), VirB5 (COG6032), VirB6 (COG3704), VirB7 (COG6033), VirB8 (COG3736), VirB9 (COG3504), VirB10 (COG2948), VirB11 (COG0630), VirD2 (COG3843), VirJ (COG3946), TraF (COG4959), TrbD (COG5268), TrbF (COG3701), TrbL (COG3846)

Pathway or system: Type IV secretion system.
